Organism: Lysobacter arseniciresistens ZS79. Proteins placed by automatic annotation (unreviewed entries).

Member: phosphatidylglycerol--prolipoprotein diacylglyceryl transferase (EC 2.5.1.145). Genes: lgt (N799_02740, A0A0A0F1H9)
  L-cysteinyl-[prolipoprotein] + a 1,2-diacyl-sn-glycero-3-phospho-(1'-sn-glycerol) = an S-1,2-diacyl-sn-glyceryl-L-cysteinyl-[prolipoprotein] + sn-glycerol 1-phosphate + H(+) [RHEA:56712]

Pathway: lipoprotein biosynthesis (diacylglyceryl transfer) (protein modification) in Lysobacter arseniciresistens ZS79.
